One subsystem of EMBL GEMs Arachidicoccus rhizosphaerae Vu 144, a genome-scale metabolic model of Arachidicoccus rhizosphaerae Vu 144: 3 reactions and 2 genes.
The model file names no subsystems; reactions are grouped by the subsystem or pathway that their identifiers have in BiGG, VMH, KEGG or MetaCyc, so a group may be only a fragment of its pathway.

reaction | equation | compartment | EC | gene rule | PMID
1-hydroxy-2-methyl-2-(E)-butenyl 4-diphosphate reductase (dmpp) | H+ + 1-hydroxy-2-methyl-2-(E)-butenyl 4-diphosphate + NADPH → Dimethylallyl diphosphate + H2O + NADP+ | cytosol | 1.17.1.2 | WP_091400415.1 | -
Hydroxymethylglutaryl-CoA lyase | Hydroxymethylglutaryl CoA → Acetoacetate + Acetyl-CoA | cytosol | 4.1.3.4 | WP_091394285.1 | -
1-hydroxy-2-methyl-2-(E)-butenyl 4-diphosphate reductase (ipdp) | H+ + 1-hydroxy-2-methyl-2-(E)-butenyl 4-diphosphate + NADPH → H2O + Isopentenyl diphosphate + NADP+ | cytosol | 1.17.1.2 | WP_091400415.1 | -

Genes: WP_091400415.1, WP_091394285.1

Subsystem: Terpenoid backbone biosynthesis